A KEGG organism pathway
Organism: Streptomyces luteireticuli (Prokaryotes > Bacteria > Actinomycetota > Streptomyces)
Genes are placed on KEGG's reference pathway by orthology. The organism may not use every step.

## Interactions and regulation (reference wiring, genes placed by orthology)
bla inhibits beta-Lactam antibiotics.
beta-Lactam antibiotics inhibits AB8735_23805 [mrcA], mrdA and AB8735_11035 [ftsI].
beta-Lactam antibiotics indirectly activates AB8735_24040 [oppA] group (AB8735_24040 [oppA], AB8735_24075 [oppA], AB8735_24045 [oppB], AB8735_24080 [oppB], AB8735_24050 [oppC], AB8735_24085 [oppC], AB8735_24055 [oppD], AB8735_24090 [oppD], AB8735_24060 [oppF], AB8735_24095 [oppF]).
beta-Lactam antibiotics activates AB8735_07060 [blaR1].
AB8735_24040 [oppA] group indirectly activates AB8735_24795 [nagZ].

## Genes
AB8735_24795: glycoside hydrolase family 3 protein [K01207; EC 3.2.1.52]
AB8735_24040: ABC transporter substrate-binding protein [K15580]
AB8735_24075: ABC transporter substrate-binding protein [K15580]
AB8735_24045: ABC transporter permease [K15581]
AB8735_24080: ABC transporter permease [K15581]
AB8735_24050: ABC transporter permease [K15582]
AB8735_24085: ABC transporter permease [K15582]
AB8735_24055: ABC transporter ATP-binding protein [K15583]
AB8735_24090: ABC transporter ATP-binding protein [K15583]
AB8735_24060: ABC transporter ATP-binding protein [K10823]
AB8735_24095: ABC transporter ATP-binding protein [K10823]
AB8735_07060: M56 family metallopeptidase [K02172]
bla (AB8735_31080): (GenBank) class A beta-lactamase [K17836; EC 3.5.2.6]
AB8735_23805: transglycosylase domain-containing protein [K05366; EC 2.4.99.28, 3.4.16.4]
mrdA (AB8735_14210): (GenBank) penicillin-binding protein 2 [K05515; EC 3.4.16.4]
AB8735_11035: peptidoglycan D,D-transpeptidase FtsI family protein [K03587; EC 3.4.16.4]

This pathway is beta-Lactam resistance - Streptomyces luteireticuli.
KEGG pathway slua01501
Class: Human Diseases > Drug resistance: antimicrobial

The beta-lactam antibiotics are the most widely used group of antibiotics, which exert their effect by interfering with the structural crosslinking of peptidoglycans in bacterial cell walls. Over the past decades, a rapid increase in the number of beta-lactam-resistant clinical isolates is observed. Bacterial resistance to beta-lactam antibiotics can be achieved by any of the following strategies: producing inactivating enzymes called beta-lactamases, altering the beta-lactam targets of penicillin-binding proteins (PBPs), reducing transport of beta-lactams into the periplasmic space via changes in porins, and using the mechanisms for exclusion of beta-lactams by way of efflux pumps. Resistance may result from intrinsic properties of organisms, through gene mutations, and through plasmid- and transposon-specified genes.
